A KEGG organism pathway
Organism: Pseudomonas soli (Prokaryotes > Bacteria > other Gammaproteobacteria > Pseudomonas)
The steps and any description are KEGG's general ones. This genome's genes are matched to them by orthology.
Only part of this genome's gene assignments is listed here.

Reaction sequence 1 (genes listed for only part of it)
(1) Sulfate <=> Adenylyl sulfate. ATP + Sulfate <=> Diphosphate + Adenylyl sulfate (R00529, EC 2.7.7.4). Catalysed by bifunctional enzyme CysN/CysC: O165_028445.
(2) Adenylyl sulfate => 3'-Phosphoadenylyl sulfate. ATP + Adenylyl sulfate <=> ADP + 3'-Phosphoadenylyl sulfate (R00509, EC 2.7.1.25). Catalysed by bifunctional enzyme CysN/CysC: O165_028445.
(3) 3'-Phosphoadenylyl sulfate => Sulfite. Reaction R02021.
(4) Sulfite <=> Hydrogen sulfide. Reaction R00858 or R00859.

Further reactions
- 3-(Methylthio)propanoate => 3-(Methylthio)propanoyl-CoA. ATP + 3-(Methylthio)propanoate + CoA <=> AMP + Diphosphate + 3-(Methylthio)propanoyl-CoA (R10820, EC 6.2.1.44). Catalysed by 3-(methylthio)propionyl---CoA ligase: O165_007900.
- L-Serine => O-Acetyl-L-serine. L-Serine + Acetyl-CoA <=> O-Acetyl-L-serine + CoA (R00586, EC 2.3.1.30). Catalysed by serine O-acetyltransferase: O165_018400, O165_025035.
- L-Homoserine => O-Succinyl-L-homoserine. Succinyl-CoA + L-Homoserine <=> CoA + O-Succinyl-L-homoserine (R01777, EC 2.3.1.46). Catalysed by homoserine O-acetyltransferase/O-succinyltransferase: metX (O165_021325).

Other genes on the map
- O165_021920: sulfate ABC transporter ATP-binding protein [K02045; EC 7.3.2.3]
- O165_021930: sulfate ABC transporter permease [K02046]
- O165_021925: sulfate ABC transporter permease [K02047]
- O165_003940: thiosulfate transporter subunit [K02048]
- tauB (O165_025055): taurine transporter ATP-binding subunit [K10831; EC 7.6.2.7]
- tauA (O165_025060): taurine ABC transporter substrate-binding protein [K15551]
- O165_025050: taurine ABC transporter permease [K15552]
- O165_022220: nitrate ABC transporter substrate-binding protein [K15553]
- O165_025080: ABC transporter substrate-binding protein [K15553]
- O165_022225: ABC transporter permease [K15554]
- ssuC (O165_025090): alkanesulfonate transporter permease subunit [K15554]
- O165_022230: ABC transporter ATP-binding protein [K15555; EC 7.6.2.14]
- ssuB (O165_025095): aliphatic sulfonates transport ATP-binding subunit [K15555; EC 7.6.2.14]
- O165_021935: ABC transporter permease [K23163]

Name of this pathway: Sulfur metabolism - Pseudomonas soli
KEGG pathway pmos00920
Class: Metabolism > Energy metabolism

Modules complete in this genome
- Cysteine biosynthesis, serine => cysteine (M00021)
- Assimilatory sulfate reduction, sulfate => H2S (M00176)
